MapMan bin: Protein homeostasis > proteolysis > protease inhibitor activities > PR6 protease inhibitor
Species: Lolium perenne
Database: MapMan bin assignment (PLAZA 5.0)
Identifier: 19.4.6.4
Parent bin: Protein homeostasis > proteolysis > protease inhibitor activities

Genes assigned to this bin (24):
V3.Lp_chr1_0G610, V3.Lp_chr1_0G6196, V3.Lp_chr1_0G6204, V3.Lp_chr1_0G6206, V3.Lp_chr1_0G6208, V3.Lp_chr1_0G6222, V3.Lp_chr1_0G6236, V3.Lp_chr1_0G6238, V3.Lp_chr1_0G6240, V3.Lp_chr1_0G632, V3.Lp_chr1_0G776, V3.Lp_chr1_0G796, V3.Lp_chr2_0G24760, V3.Lp_chr3_0G6232, V3.Lp_chr3_0G6234, V3.Lp_chr4_0G27448, V3.Lp_chr4_0G27456, V3.Lp_chr5_0G6722, V3.Lp_chr6_0G9650, V3.Lp_chr6_0G9658, V3.Lp_chr7_0.1G1832, V3.Lp_scaffold_297G26, V3.Lp_scaffold_297G4, V3.Lp_scaffold_297G6
